Organism: Rattus norvegicus (translated from human by orthology)
Evidence: text mining, prediction, high-throughput screens or automatic expansion of pathway diagrams; not curated as such by hand

Text-mined or predicted regulation:
1. Egf acts on [this gene product] [BEL-Large-Corpus; PMID 17081983]
2. Transcription factors without a cited paper, each regulates transcription of [this gene product]: A0A8I5ZMQ8, A6IHU9, Ets1, Fos, Foxa1, Runx1, Tfap2c [PAZAR, DoRothEA confidence D]; Ep300, Max, Nrf1 [ENCODE-proximal]

Target: Riok2
Identifier: A6KB61